L-threonine biosynthesis in Winogradskyella aurantia

Class: Amino-acid biosynthesis. Proteins placed by automatic annotation (unreviewed entries).

Sub-pathway: L-threonine from L-aspartate
Step 1 of 5: aspartate kinase (EC 2.7.2.4). Genes: CA834_02295 (A0A265V0A0), CA834_02550 (A0A265V0B8)
  L-aspartate + ATP = 4-phospho-L-aspartate + ADP [RHEA:23776]
Step 1 of 5: aspartate kinase (EC 2.7.2.4); homoserine dehydrogenase (EC 1.1.1.3). Genes: CA834_09180 (A0A265UTJ0)
  L-aspartate + ATP = 4-phospho-L-aspartate + ADP [RHEA:23776]
  L-homoserine + NAD(+) = L-aspartate 4-semialdehyde + NADH + H(+) [RHEA:15757]
  L-homoserine + NADP(+) = L-aspartate 4-semialdehyde + NADPH + H(+) [RHEA:15761]
Step 2 of 5: aspartate-semialdehyde dehydrogenase (EC 1.2.1.11). Genes: asd (CA834_01960, A0A265V017)
  L-aspartate 4-semialdehyde + phosphate + NADP(+) = 4-phospho-L-aspartate + NADPH + H(+) [RHEA:24284]
Step 4 of 5: homoserine kinase (EC 2.7.1.39). Genes: thrB (CA834_09185, A0A265UTJ4)
  L-homoserine + ATP = O-phospho-L-homoserine + ADP + H(+) [RHEA:13985]
Step 5 of 5: threonine synthase (EC 4.2.3.1). Genes: CA834_09190 (A0A265UTK9)
  O-phospho-L-homoserine + H2O = L-threonine + phosphate [RHEA:10840]
